Cell wall organisation > hemicellulose > xylan > biosynthesis > xylosyltransferase activities
Triticum turgidum, MapMan bin assignment (PLAZA 5.0)

Identifier: 21.2.2.1.3
Parent bin: Cell wall organisation > hemicellulose > xylan > biosynthesis
Child terms with annotated genes: Cell wall organisation > hemicellulose > xylan > biosynthesis > xylosyltransferase activities > xylosyltransferase (IRX9) (13); Cell wall organisation > hemicellulose > xylan > biosynthesis > xylosyltransferase activities > xylosyltransferase (IRX10) (8); Cell wall organisation > hemicellulose > xylan > biosynthesis > xylosyltransferase activities > xylosyltransferase (IRX14) (2); Cell wall organisation > hemicellulose > xylan > biosynthesis > xylosyltransferase activities > xylan beta-1,2-xylosyltransferase (6)

Cell wall organisation > hemicellulose > xylan > biosynthesis > xylosyltransferase activities > xylosyltransferase (IRX9) (13):
TRITD1Av1G020310, TRITD1Av1G213240, TRITD1Bv1G023390, TRITD1Bv1G210300, TRITD2Av1G019460, TRITD2Bv1G025590, TRITD2Bv1G025600, TRITD3Av1G047030, TRITD3Av1G179630, TRITD3Bv1G055540, TRITD3Bv1G160520, TRITD4Av1G050600, TRITD4Bv1G125210

Cell wall organisation > hemicellulose > xylan > biosynthesis > xylosyltransferase activities > xylosyltransferase (IRX10) (8):
TRITD2Av1G175960, TRITD2Bv1G144560, TRITD3Av1G249610, TRITD3Av1G249750, TRITD3Av1G249870, TRITD3Bv1G241480, TRITD5Av1G172900, TRITD5Bv1G163500

Cell wall organisation > hemicellulose > xylan > biosynthesis > xylosyltransferase activities > xylosyltransferase (IRX14) (2):
TRITD2Bv1G238410, TRITD7Bv1G185250

Cell wall organisation > hemicellulose > xylan > biosynthesis > xylosyltransferase activities > xylan beta-1,2-xylosyltransferase (6):
TRITD3Bv1G006060, TRITD2Av1G265420, TRITD3Av1G001140, TRITD7Bv1G060890, TRITD7Av1G086390, TRITD2Bv1G228350
